UDP-alpha-D-glucuronate biosynthesis in Dongia mobilis

Class: Nucleotide-sugar biosynthesis. Proteins placed by automatic annotation (unreviewed entries).

Sub-pathway: UDP-alpha-D-glucuronate from UDP-alpha-D-glucose
Step 1 of 1: UDP-glucose 6-dehydrogenase (EC 1.1.1.22). Genes: A8950_2454 (A0A4R6WLF4)
  UDP-alpha-D-glucose + 2 NAD(+) + H2O = UDP-alpha-D-glucuronate + 2 NADH + 3 H(+) [RHEA:23596]
